A KEGG organism pathway
Organism: Sinorhizobium sp. CCBAU 05631 (Prokaryotes > Bacteria > Alphaproteobacteria > Sinorhizobium)
Derived from the reference map by orthology, which does not show that the pathway is active here.

[Reactions]
  Benzoyl phosphate => Benzoate. Benzoyl phosphate + H2O <=> Benzoate + Orthophosphate (R01421, EC 3.6.1.7). Catalysed by acylphosphatase: SS05631_b53270.
  Phenol => 4-Hydroxybenzoate. 4-Hydroxybenzoate <=> Phenol + CO2 (R01238, EC 4.1.1.61). Catalysed by flavin prenyltransferase: SS05631_a43980.
  Crotonoyl-CoA => (S)-3-Hydroxybutanoyl-CoA. (S)-3-Hydroxybutanoyl-CoA <=> Crotonoyl-CoA + H2O (R03026, EC 4.2.1.17). Catalysed by enoyl-CoA hydratase: SS05631_c41570.
  Benzonitrile => Benzamide. Benzonitrile + H2O <=> Benzamide (R05596, EC 4.2.1.84). Catalysed by nitrile hydratase subunit alpha: SS05631_c21720; nitrile hydratase subunit beta: SS05631_c21710.
  Benzamide => Benzoate. Benzamide + H2O <=> Benzoate + Ammonia (R05590, EC 3.5.1.4). Catalysed by amidase: SS05631_c16430.

Name of this pathway: Aminobenzoate degradation - Sinorhizobium sp. CCBAU 05631
KEGG pathway sino00627
Class: Metabolism > Xenobiotics biodegradation and metabolism
